Organism: Planctopirus ephydatiae. Proteins placed by automatic annotation (unreviewed entries).

Sub-pathway: biotin from 7,8-diaminononanoate
Step 1 of 2: dethiobiotin synthase (EC 6.3.3.3). Genes: bioD (Spb1_13150, A0A518GLU7)
  (7R,8S)-7,8-diammoniononanoate + CO2 + ATP = (4R,5S)-dethiobiotin + ADP + phosphate + 3 H(+) [RHEA:15805]
  (7R,8S)-8-amino-7-(carboxyamino)nonanoate + ATP = (4R,5S)-dethiobiotin + ADP + phosphate + H(+) [RHEA:63684]
Step 2 of 2: biotin synthase (EC 2.8.1.6). Genes: bioB (Spb1_27520, A0A518GQD0)
  (4R,5S)-dethiobiotin + (sulfur carrier)-SH + 2 reduced [2Fe-2S]-[ferredoxin] + 2 S-adenosyl-L-methionine = (sulfur carrier)-H + biotin + 2 5'-deoxyadenosine + 2 L-methionine + 2 oxidized [2Fe-2S]-[ferredoxin] [RHEA:22060]

Not placed at a step:
Member: 8-amino-7-oxononanoate synthase (EC 2.3.1.47). Genes: bioF (Spb1_22770, A0A518GP21)
  6-carboxyhexanoyl-[ACP] + L-alanine + H(+) = (8S)-8-amino-7-oxononanoate + holo-[ACP] + CO2 [RHEA:42288]

Pathway: biotin biosynthesis (cofactor biosynthesis) in Planctopirus ephydatiae.
